Gut microbiome atlas model msp_0605: Cyanoamino acid metabolism
Organism: unclassified Oscillospiraceae (metagenomic species pangenome msp_0605)
7 reactions.
The model file names no subsystems; reactions are grouped by the subsystem or pathway that their identifiers have in BiGG, VMH, KEGG or MetaCyc, so a group may be only a fragment of its pathway.

reaction | equation | compartment | EC | gene rule | PMID
rxn00937: L-Asparagine hydro-lyase | L-Asparagine => H2O + L-3-Cyanoalanine | cytosol | 4.2.1.65 | - | -
rxn00343: 3-Cyano-L-alanine aminohydrolase | 2 H2O + L-3-Cyanoalanine <=> NH3 + L-Aspartate | cytosol | 3.5.5.4 | - | -
rxn01377: gamma-Amino-gamma-cyanobutanoate aminohydrolase | NH3 + L-Glutamate => 2 H2O + H+ + 4-Amino-4-cyanobutanoic acid | cytosol | 3.5.5.1 | - | -
rxn02139: amygdalin beta-glucosidase | H2O + (R)-Amygdalin => D-Glucose + (R)-Prunasin | cytosol | 3.2.1.117 | - | -
rxn01860: (R)-Prunasin beta-D-glucohydrolase | H2O + (R)-Prunasin => D-Glucose + Mandelonitrile | cytosol | 3.2.1.118 | - | -
rxn02525: alpha-Aminopropiononitrile aminohydrolase | NH3 + Alanine => 2 H2O + H+ + alpha-Aminopropiononitrile | cytosol | 3.5.5.1 | - | -
rxn09519: nitrilase | NH3 + L-Alanine => 2 H2O + H+ + alpha-Aminopropiononitrile | cytosol | 3.5.5.1 | - | -